L-arabinose degradation via L-ribulose in Rathayibacter tanaceti

Class: Carbohydrate degradation. Proteins placed by automatic annotation (unreviewed entries).

Sub-pathway: D-xylulose 5-phosphate from L-arabinose (bacterial route)
Step 1 of 3: L-arabinose isomerase (EC 5.3.1.4). Genes: araA (ACH61_02446, A0A162GNM5)
  beta-L-arabinopyranose = L-ribulose [RHEA:14821]
